Lipid IV(A) biosynthesis in Vibrio cincinnatiensis DSM 19608

Class: Glycolipid biosynthesis. Proteins placed by automatic annotation (unreviewed entries).

Sub-pathway: lipid IV(A) from (3R)-3-hydroxytetradecanoyl-[acyl-carrier-protein] and UDP-N-acetyl-alpha-D-glucosamine
Step 1 of 6: acyl-[acyl-carrier-protein]--UDP-N-acetylglucosamine O-acyltransferase (EC 2.3.1.129). Genes: lpxA (SAMN02745782_01086, A0A1T4MP56)
  a (3R)-hydroxyacyl-[ACP] + UDP-N-acetyl-alpha-D-glucosamine = a UDP-3-O-[(3R)-3-hydroxyacyl]-N-acetyl-alpha-D-glucosamine + holo-[ACP] [RHEA:67812]
Step 2 of 6: UDP-3-O-acyl-N-acetylglucosamine deacetylase (EC 3.5.1.108). Genes: lpxC (SAMN02745782_01180, A0A1T4N2C4)
  a UDP-3-O-[(3R)-3-hydroxyacyl]-N-acetyl-alpha-D-glucosamine + H2O = a UDP-3-O-[(3R)-3-hydroxyacyl]-alpha-D-glucosamine + acetate [RHEA:67816]
Step 4 of 6: UDP-2,3-diacylglucosamine diphosphatase (EC 3.6.1.54). Genes: lpxH (SAMN02745782_00009, A0A1T4K5K0)
  UDP-2-N,3-O-bis[(3R)-3-hydroxytetradecanoyl]-alpha-D-glucosamine + H2O = 2-N,3-O-bis[(3R)-3-hydroxytetradecanoyl]-alpha-D-glucosaminyl 1-phosphate + UMP + 2 H(+) [RHEA:25213]
Step 6 of 6: tetraacyldisaccharide 4'-kinase (EC 2.7.1.130). Genes: lpxK (SAMN02745782_01901, A0A1T4PUP9)
  a lipid A disaccharide + ATP = a lipid IVA + ADP + H(+) [RHEA:67840]
